FAD biosynthesis in Idiomarina seosinensis

Class: Cofactor biosynthesis. Proteins placed by automatic annotation (unreviewed entries).

Sub-pathway: FAD from FMN
Step 1 of 1: FAD synthase (EC 2.7.7.2); riboflavin kinase (EC 2.7.1.26). Genes: CWI81_00650 (A0A432ZGC3)
  FMN + ATP + H(+) = FAD + diphosphate [RHEA:17237]
  riboflavin + ATP = FMN + ADP + H(+) [RHEA:14357]
